# Protein biosynthesis > ribosome biogenesis > large ribosomal subunit (LSU) > LSU proteome > component RPL24

Organism: Digitaria exilis
Source: MapMan bin assignment (PLAZA 5.0)

Genes assigned to this bin (1):
- Dexi9A01G0002040

Identifier: 17.1.2.1.25
Parent bin: Protein biosynthesis > ribosome biogenesis > large ribosomal subunit (LSU) > LSU proteome
